# Metabolism of xenobiotics by cytochrome P450 - Ochotona princeps (American pika)
KEGG pathway opi00980
Organism: Ochotona princeps (American pika) (Eukaryotes > Animals > Mammals > Lagomorpha)
The steps and any description are KEGG's general ones. This genome's genes are matched to them by orthology.
Class: Metabolism > Xenobiotics biodegradation and metabolism

[Reactions]
Naphthalene => (1S,2R)-Naphthalene 1,2-oxide + (1R,2S)-Naphthalene 1,2-oxide. Naphthalene + NADPH + Oxygen + H+ <=> (1R,2S)-Naphthalene 1,2-oxide + NADP+ + H2O (R07000, EC 1.14.14.1, 1.14.14.-). Catalysed by cytochrome P450 family 1 subfamily A1: 101533768; cytochrome P450 family 2 subfamily E1: 101532509; cytochrome P450 family 2 subfamily F: 101531143; cytochrome P450 family 2 subfamily S1: 101530414.
(1R,2S)-Naphthalene 1,2-oxide => (1R)-Hydroxy-(2R)-glutathionyl-1,2-dihydronaphthalene. (1R,2S)-Naphthalene 1,2-oxide + Glutathione <=> (1R)-Hydroxy-(2R)-glutathionyl-1,2-dihydronaphthalene (R07002, EC 2.5.1.18). Catalysed by glutathione S-transferase: MGST2 (101516998), 101520678, GSTM3 (101522707), 101522940, 101523672, MGST3 (101524017), GSTM4 (101524307), MGST1 (101527080), 101531328, 101531527, 101531637, 101531717, 101531866, 101531950, GSTO1 (101531952), 101532277, 101532518, 101532588, 101533070, 101534648, 105941642; prostaglandin-H2 D-isomerase / glutathione transferase: HPGDS (101519374); glutathione S-transferase kappa 1: 101527746, 101528001; glutathione S-transferase P: GSTP1 (101536139).
(1R,2S)-Naphthalene 1,2-oxide => 1,2-Dihydronaphthalene-1,2-diol. (1R,2S)-Naphthalene 1,2-oxide + H2O <=> 1,2-Dihydronaphthalene-1,2-diol (R07013, EC 3.3.2.9). Catalysed by microsomal epoxide hydrolase: EPHX1 (101530165).
1,2-Dihydronaphthalene-1,2-diol => Naphthalene-1,2-diol. 1,2-Dihydronaphthalene-1,2-diol + NADP+ <=> Naphthalene-1,2-diol + NADPH + H+ (R07015, EC 1.3.1.20). Catalysed by dihydrodiol dehydrogenase / D-xylose 1-dehydrogenase (NADP): DHDH (101528513); 20alpha/3alpha-hydroxysteroid dehydrogenase / dihydrodiol dehydrogenase: 101525116, 101525279, 101526245, 118759111.
(1S,2R)-Naphthalene 1,2-oxide => (1R)-Glutathionyl-(2R)-hydroxy-1,2-dihydronaphthalene. (1S,2R)-Naphthalene 1,2-oxide + Glutathione <=> (1R)-Glutathionyl-(2R)-hydroxy-1,2-dihydronaphthalene (R07003, EC 2.5.1.18). Catalysed by glutathione S-transferase: MGST2, 101520678, GSTM3, 101522940, 101523672, MGST3, GSTM4, MGST1, 101531328, 101531527, 101531637, 101531717, 101531866, 101531950, GSTO1, 101532277, 101532518, 101532588, 101533070, 101534648, 105941642; prostaglandin-H2 D-isomerase / glutathione transferase: HPGDS; glutathione S-transferase kappa 1: 101527746, 101528001; glutathione S-transferase P: GSTP1.
(1S,2R)-Naphthalene 1,2-oxide => (1S)-Hydroxy-(2S)-glutathionyl-1,2-dihydronaphthalene. (1S,2R)-Naphthalene 1,2-oxide + Glutathione <=> (1S)-Hydroxy-(2S)-glutathionyl-1,2-dihydronaphthalene (R07004, EC 2.5.1.18). Catalysed by glutathione S-transferase: MGST2, 101520678, GSTM3, 101522940, 101523672, MGST3, GSTM4, MGST1, 101531328, 101531527, 101531637, 101531717, 101531866, 101531950, GSTO1, 101532277, 101532518, 101532588, 101533070, 101534648, 105941642; prostaglandin-H2 D-isomerase / glutathione transferase: HPGDS; glutathione S-transferase kappa 1: 101527746, 101528001; glutathione S-transferase P: GSTP1.
(1S,2R)-Naphthalene 1,2-oxide => 1,2-Dihydronaphthalene-1,2-diol. (1S,2R)-Naphthalene 1,2-oxide + H2O <=> 1,2-Dihydronaphthalene-1,2-diol (R07014, EC 3.3.2.9). Catalysed by microsomal epoxide hydrolase: EPHX1.
Naphthalene => (1S,2R)-Naphthalene 1,2-oxide + (1R,2S)-Naphthalene 1,2-oxide. Naphthalene + NADPH + Oxygen + H+ <=> (1S,2R)-Naphthalene 1,2-oxide + NADP+ + H2O (R07001, EC 1.14.14.1, 1.14.14.-). Catalysed by cytochrome P450 family 1 subfamily A1: 101533768; cytochrome P450 family 2 subfamily E1: 101532509; cytochrome P450 family 2 subfamily F: 101531143; cytochrome P450 family 2 subfamily S1: 101530414.
1-Nitronaphthalene => 1-Nitronaphthalene-5,6-oxide + 1-Nitronaphthalene-7,8-oxide. 1-Nitronaphthalene + NADPH + Oxygen + H+ <=> 1-Nitronaphthalene-7,8-oxide + NADP+ + H2O (R07021, EC 1.14.14.1, 1.14.14.-). Catalysed by cytochrome P450 family 1 subfamily A1: 101533768; cytochrome P450 family 2 subfamily E1: 101532509.
1-Nitronaphthalene-7,8-oxide => 1-Nitro-7-hydroxy-8-glutathionyl-7,8-dihydronaphthalene. 1-Nitronaphthalene-7,8-oxide + Glutathione <=> 1-Nitro-7-hydroxy-8-glutathionyl-7,8-dihydronaphthalene (R07023, EC 2.5.1.18). Catalysed by glutathione S-transferase: MGST2, 101520678, GSTM3, 101522940, 101523672, MGST3, GSTM4, MGST1, 101531328, 101531527, 101531637, 101531717, 101531866, 101531950, GSTO1, 101532277, 101532518, 101532588, 101533070, 101534648, 105941642; prostaglandin-H2 D-isomerase / glutathione transferase: HPGDS; glutathione S-transferase kappa 1: 101527746, 101528001; glutathione S-transferase P: GSTP1.
1-Nitronaphthalene-7,8-oxide => 1-Nitro-7-glutathionyl-8-hydroxy-7,8-dihydronaphthalene. 1-Nitronaphthalene-7,8-oxide + Glutathione <=> 1-Nitro-7-glutathionyl-8-hydroxy-7,8-dihydronaphthalene (R07024, EC 2.5.1.18). Catalysed by glutathione S-transferase: MGST2, 101520678, GSTM3, 101522940, 101523672, MGST3, GSTM4, MGST1, 101531328, 101531527, 101531637, 101531717, 101531866, 101531950, GSTO1, 101532277, 101532518, 101532588, 101533070, 101534648, 105941642; prostaglandin-H2 D-isomerase / glutathione transferase: HPGDS; glutathione S-transferase kappa 1: 101527746, 101528001; glutathione S-transferase P: GSTP1.
1-Nitronaphthalene-5,6-oxide => 1-Nitro-5-hydroxy-6-glutathionyl-5,6-dihydronaphthalene. 1-Nitronaphthalene-5,6-oxide + Glutathione <=> 1-Nitro-5-hydroxy-6-glutathionyl-5,6-dihydronaphthalene (R07025, EC 2.5.1.18). Catalysed by glutathione S-transferase: MGST2, 101520678, GSTM3, 101522940, 101523672, MGST3, GSTM4, MGST1, 101531328, 101531527, 101531637, 101531717, 101531866, 101531950, GSTO1, 101532277, 101532518, 101532588, 101533070, 101534648, 105941642; prostaglandin-H2 D-isomerase / glutathione transferase: HPGDS; glutathione S-transferase kappa 1: 101527746, 101528001; glutathione S-transferase P: GSTP1.
1-Nitronaphthalene-5,6-oxide => 1-Nitro-5-glutathionyl-6-hydroxy-5,6-dihydronaphthalene. 1-Nitronaphthalene-5,6-oxide + Glutathione <=> 1-Nitro-5-glutathionyl-6-hydroxy-5,6-dihydronaphthalene (R07026, EC 2.5.1.18). Catalysed by glutathione S-transferase: MGST2, 101520678, GSTM3, 101522940, 101523672, MGST3, GSTM4, MGST1, 101531328, 101531527, 101531637, 101531717, 101531866, 101531950, GSTO1, 101532277, 101532518, 101532588, 101533070, 101534648, 105941642; prostaglandin-H2 D-isomerase / glutathione transferase: HPGDS; glutathione S-transferase kappa 1: 101527746, 101528001; glutathione S-transferase P: GSTP1.
1-Nitronaphthalene-5,6-oxide => 1-Nitro-5,6-dihydroxy-dihydronaphthalene. 1-Nitronaphthalene-5,6-oxide + H2O <=> 1-Nitro-5,6-dihydroxy-dihydronaphthalene (R07027, EC 3.3.2.9). Catalysed by microsomal epoxide hydrolase: EPHX1.
1-Nitronaphthalene => 1-Nitronaphthalene-5,6-oxide + 1-Nitronaphthalene-7,8-oxide. 1-Nitronaphthalene + NADPH + Oxygen + H+ <=> 1-Nitronaphthalene-5,6-oxide + NADP+ + H2O (R07022, EC 1.14.14.1, 1.14.14.-). Catalysed by cytochrome P450 family 1 subfamily A1: 101533768; cytochrome P450 family 2 subfamily E1: 101532509.
Bromobenzene => Bromobenzene-3,4-oxide. Bromobenzene + NADPH + Oxygen + H+ <=> Bromobenzene-3,4-oxide + NADP+ + H2O (R07066, EC 1.14.14.-). Catalysed by cytochrome P450 family 2 subfamily E1: 101532509.
Bromobenzene-3,4-oxide => 3,4-Dihydro-3-hydroxy-4-S-glutathionyl bromobenzene. Bromobenzene-3,4-oxide + Glutathione <=> 3,4-Dihydro-3-hydroxy-4-S-glutathionyl bromobenzene (R07069, EC 2.5.1.18). Catalysed by glutathione S-transferase: MGST2, 101520678, GSTM3, 101522940, 101523672, MGST3, GSTM4, MGST1, 101531328, 101531527, 101531637, 101531717, 101531866, 101531950, GSTO1, 101532277, 101532518, 101532588, 101533070, 101534648, 105941642; prostaglandin-H2 D-isomerase / glutathione transferase: HPGDS; glutathione S-transferase kappa 1: 101527746, 101528001; glutathione S-transferase P: GSTP1.
Bromobenzene-3,4-oxide => Bromobenzene-3,4-dihydrodiol. Bromobenzene-3,4-oxide + H2O <=> Bromobenzene-3,4-dihydrodiol (R07071, EC 3.3.2.9). Catalysed by microsomal epoxide hydrolase: EPHX1.
4-Bromophenol => 4-Bromophenol-2,3-epoxide. 4-Bromophenol + NADPH + Oxygen + H+ <=> 4-Bromophenol-2,3-epoxide + NADP+ + H2O (R07075, EC 1.14.14.-). Catalysed by cytochrome P450 family 2 subfamily E1: 101532509.
Bromobenzene => Bromobenzene-2,3-oxide. Bromobenzene + NADPH + Oxygen + H+ <=> Bromobenzene-2,3-oxide + NADP+ + H2O (R07068, EC 1.14.14.-). Catalysed by cytochrome P450 family 2 subfamily E1: 101532509.
Bromobenzene-2,3-oxide => 2,3-Dihydro-2-S-glutathionyl-3-hydroxy bromobenzene. Bromobenzene-2,3-oxide + Glutathione <=> 2,3-Dihydro-2-S-glutathionyl-3-hydroxy bromobenzene (R07070, EC 2.5.1.18). Catalysed by glutathione S-transferase: MGST2, 101520678, GSTM3, 101522940, 101523672, MGST3, GSTM4, MGST1, 101531328, 101531527, 101531637, 101531717, 101531866, 101531950, GSTO1, 101532277, 101532518, 101532588, 101533070, 101534648, 105941642; prostaglandin-H2 D-isomerase / glutathione transferase: HPGDS; glutathione S-transferase kappa 1: 101527746, 101528001; glutathione S-transferase P: GSTP1.
Bromobenzene-2,3-oxide => Bromobenzene-2,3-dihydrodiol. Bromobenzene-2,3-oxide + H2O <=> Bromobenzene-2,3-dihydrodiol (R07072, EC 3.3.2.9). Catalysed by microsomal epoxide hydrolase: EPHX1.
Benzo[a]pyrene => Benzo[a]pyrene-4,5-oxide + Benzo[a]pyrene-9,10-oxide + Benzo[a]pyrene-7,8-oxide. Benzo[a]pyrene + NADPH + Oxygen + H+ <=> Benzo[a]pyrene-9,10-oxide + NADP+ + H2O (R07079, EC 1.14.14.1). Catalysed by cytochrome P450 family 1 subfamily A1: 101533768; cytochrome P450 family 1 subfamily B1: 101531725.
Benzo[a]pyrene-7,8-oxide => Benzo[a]pyrene-7,8-dihydrodiol. Benzo[a]pyrene-7,8-oxide + H2O <=> Benzo[a]pyrene-7,8-dihydrodiol (R07082, EC 3.3.2.9). Catalysed by microsomal epoxide hydrolase: EPHX1.
Benzo[a]pyrene-7,8-dihydrodiol => 7,8-Dihydro-7-hydroxy-8-S-glutathionyl-benzo[a]pyrene. Benzo[a]pyrene-7,8-dihydrodiol + Glutathione <=> 7,8-Dihydro-7-hydroxy-8-S-glutathionyl-benzo[a]pyrene + H2O (R07084, EC 2.5.1.18). Catalysed by glutathione S-transferase: MGST2, 101520678, GSTM3, 101522940, 101523672, MGST3, GSTM4, MGST1, 101531328, 101531527, 101531637, 101531717, 101531866, 101531950, GSTO1, 101532277, 101532518, 101532588, 101533070, 101534648, 105941642; prostaglandin-H2 D-isomerase / glutathione transferase: HPGDS; glutathione S-transferase kappa 1: 101527746, 101528001; glutathione S-transferase P: GSTP1.
Benzo[a]pyrene-7,8-dihydrodiol => Benzo[a]pyrene-7,8-dihydrodiol-9,10-oxide. Benzo[a]pyrene-7,8-dihydrodiol + NADPH + Oxygen + H+ <=> Benzo[a]pyrene-7,8-dihydrodiol-9,10-oxide + NADP+ + H2O (R07085, EC 1.14.14.1). Catalysed by cytochrome P450 family 1 subfamily A1: 101533768; cytochrome P450 family 1 subfamily B1: 101531725.
9-Hydroxybenzo[a]pyrene => 9-Hydroxybenzo[a]pyrene-4,5-oxide. 9-Hydroxybenzo[a]pyrene + NADPH + Oxygen + H+ <=> 9-Hydroxybenzo[a]pyrene-4,5-oxide + NADP+ + H2O (R07087, EC 1.14.14.1). Catalysed by cytochrome P450 family 1 subfamily A1: 101533768; cytochrome P450 family 1 subfamily B1: 101531725.
Benzo[a]pyrene-4,5-oxide => 4,5-Dihydro-4-hydroxy-5-S-glutathionyl-benzo[a]pyrene. Benzo[a]pyrene-4,5-oxide + Glutathione <=> 4,5-Dihydro-4-hydroxy-5-S-glutathionyl-benzo[a]pyrene (R07083, EC 2.5.1.18). Catalysed by glutathione S-transferase: MGST2, 101520678, GSTM3, 101522940, 101523672, MGST3, GSTM4, MGST1, 101531328, 101531527, 101531637, 101531717, 101531866, 101531950, GSTO1, 101532277, 101532518, 101532588, 101533070, 101534648, 105941642; prostaglandin-H2 D-isomerase / glutathione transferase: HPGDS; glutathione S-transferase kappa 1: 101527746, 101528001; glutathione S-transferase P: GSTP1.
Benzo[a]pyrene => Benzo[a]pyrene-4,5-oxide + Benzo[a]pyrene-9,10-oxide + Benzo[a]pyrene-7,8-oxide. Benzo[a]pyrene + NADPH + Oxygen + H+ <=> Benzo[a]pyrene-7,8-oxide + NADP+ + H2O (R07080, EC 1.14.14.1). Catalysed by cytochrome P450 family 1 subfamily A1: 101533768; cytochrome P450 family 1 subfamily B1: 101531725.
Benzo[a]pyrene => Benzo[a]pyrene-4,5-oxide + Benzo[a]pyrene-9,10-oxide + Benzo[a]pyrene-7,8-oxide. Benzo[a]pyrene + NADPH + Oxygen + H+ <=> Benzo[a]pyrene-4,5-oxide + NADP+ + H2O (R07081, EC 1.14.14.1). Catalysed by cytochrome P450 family 1 subfamily A1: 101533768; cytochrome P450 family 1 subfamily B1: 101531725.
1,1-Dichloroethylene => 2,2-Dichloroacetaldehyde. 1,1-Dichloroethylene + NADPH + Oxygen + H+ <=> 2,2-Dichloroacetaldehyde + NADP+ + H2O (R07088, EC 1.14.14.-). Catalysed by cytochrome P450 family 2 subfamily E1: 101532509.
2,2-Dichloroacetaldehyde => S-(2,2-Dichloro-1-hydroxy)ethyl glutathione. 2,2-Dichloroacetaldehyde + Glutathione <=> S-(2,2-Dichloro-1-hydroxy)ethyl glutathione (R07091, EC 2.5.1.18). Catalysed by glutathione S-transferase: MGST2, 101520678, GSTM3, 101522940, 101523672, MGST3, GSTM4, MGST1, 101531328, 101531527, 101531637, 101531717, 101531866, 101531950, GSTO1, 101532277, 101532518, 101532588, 101533070, 101534648, 105941642; prostaglandin-H2 D-isomerase / glutathione transferase: HPGDS; glutathione S-transferase kappa 1: 101527746, 101528001; glutathione S-transferase P: GSTP1.
1,1-Dichloroethylene => 1,1-Dichloroethylene epoxide. 1,1-Dichloroethylene + NADPH + Oxygen + H+ <=> 1,1-Dichloroethylene epoxide + NADP+ + H2O (R07089, EC 1.14.14.-). Catalysed by cytochrome P450 family 2 subfamily E1: 101532509.
1,1-Dichloroethylene epoxide => 2-(S-Glutathionyl)acetyl chloride. 1,1-Dichloroethylene epoxide + Glutathione <=> 2-(S-Glutathionyl)acetyl chloride + Hydrochloric acid (R07092, EC 2.5.1.18). Catalysed by glutathione S-transferase: MGST2, 101520678, GSTM3, 101522940, 101523672, MGST3, GSTM4, MGST1, 101531328, 101531527, 101531637, 101531717, 101531866, 101531950, GSTO1, 101532277, 101532518, 101532588, 101533070, 101534648, 105941642; prostaglandin-H2 D-isomerase / glutathione transferase: HPGDS; glutathione S-transferase kappa 1: 101527746, 101528001; glutathione S-transferase P: GSTP1.
2-(S-Glutathionyl)acetyl chloride => 2-(S-Glutathionyl)acetyl glutathione. 2-(S-Glutathionyl)acetyl chloride + Glutathione <=> 2-(S-Glutathionyl)acetyl glutathione + Hydrochloric acid (R07094, EC 2.5.1.18). Catalysed by glutathione S-transferase: MGST2, 101520678, GSTM3, 101522940, 101523672, MGST3, GSTM4, MGST1, 101531328, 101531527, 101531637, 101531717, 101531866, 101531950, GSTO1, 101532277, 101532518, 101532588, 101533070, 101534648, 105941642; prostaglandin-H2 D-isomerase / glutathione transferase: HPGDS; glutathione S-transferase kappa 1: 101527746, 101528001; glutathione S-transferase P: GSTP1.
1,1-Dichloroethylene => Chloroacetyl chloride. 1,1-Dichloroethylene + NADPH + Oxygen + H+ <=> Chloroacetyl chloride + NADP+ + H2O (R07090, EC 1.14.14.-). Catalysed by cytochrome P450 family 2 subfamily E1: 101532509.
Chloroacetyl chloride => S-(2-Chloroacetyl)glutathione. Chloroacetyl chloride + Glutathione <=> S-(2-Chloroacetyl)glutathione + Hydrochloric acid (R07093, EC 2.5.1.18). Catalysed by glutathione S-transferase: MGST2, 101520678, GSTM3, 101522940, 101523672, MGST3, GSTM4, MGST1, 101531328, 101531527, 101531637, 101531717, 101531866, 101531950, GSTO1, 101532277, 101532518, 101532588, 101533070, 101534648, 105941642; prostaglandin-H2 D-isomerase / glutathione transferase: HPGDS; glutathione S-transferase kappa 1: 101527746, 101528001; glutathione S-transferase P: GSTP1.
Trichloroethene => TCE epoxide. Trichloroethene + NADPH + Oxygen + H+ <=> TCE epoxide + NADP+ + H2O (R07098, EC 1.14.14.1, 1.14.14.-). Catalysed by cytochrome P450 family 1 subfamily A1: 101533768; cytochrome P450 family 2 subfamily E1: 101532509.
Trichloroethene <=> Chloral. Trichloroethene + NADPH + Oxygen + H+ <=> Chloral + NADP+ + H2O (R07099, EC 1.14.14.1, 1.14.14.-). Catalysed by cytochrome P450 family 1 subfamily A1: 101533768; cytochrome P450 family 2 subfamily E1: 101532509.
Chloral hydrate => Trichloroacetate. Chloral hydrate + NAD+ <=> Trichloroacetate + NADH + H+ (R07104, EC 1.2.1.5). Catalysed by aldehyde dehydrogenase (NAD(P)+): 101528917, ALDH3B1 (101529412).
Chloral hydrate => Trichloroethanol. Chloral hydrate + NADH + H+ <=> Trichloroethanol + NAD+ + H2O (R07105, EC 1.1.1.1). Catalysed by alcohol dehydrogenase 4: 101516927.
Trichloroethanol <=> Trichloroethanol glucuronide. Trichloroethanol + UDP-glucuronate <=> Trichloroethanol glucuronide + UDP (R07106, EC 2.4.1.17). Catalysed by glucuronosyltransferase: 101518979, 101519225, 101521271, 101521755, 101525627, 101526359, 101526841, 101527092, 101527508, 101527754, 101528265, 101528508, 101528743, 101533137, 118759004, 118759009.
Trichloroethanol => Trichloroacetate. Trichloroethanol + 2 NADPH + 2 Oxygen + 2 H+ <=> Trichloroacetate + 2 NADP+ + 3 H2O (R07107, EC 1.14.14.-). Catalysed by cytochrome P450 family 2 subfamily E1: 101532509.
Trichloroethene => S-(1,2-Dichlorovinyl)glutathione. Trichloroethene + Glutathione <=> S-(1,2-Dichlorovinyl)glutathione + Hydrochloric acid (R07100, EC 2.5.1.18). Catalysed by glutathione S-transferase: MGST2, 101520678, GSTM3, 101522940, 101523672, MGST3, GSTM4, MGST1, 101531328, 101531527, 101531637, 101531717, 101531866, 101531950, GSTO1, 101532277, 101532518, 101532588, 101533070, 101534648, 105941642; prostaglandin-H2 D-isomerase / glutathione transferase: HPGDS; glutathione S-transferase kappa 1: 101527746, 101528001; glutathione S-transferase P: GSTP1.
1,2-Dibromoethane => 2-Bromoacetaldehyde. 1,2-Dibromoethane + NADPH + Oxygen + H+ <=> 2-Bromoacetaldehyde + NADP+ + H2O + Hydrobromic acid (R07112, EC 1.14.14.-). Catalysed by cytochrome P450 family 2 subfamily E1: 101532509.
2-Bromoacetaldehyde => S-(Formylmethyl)glutathione. 2-Bromoacetaldehyde + Glutathione <=> S-(Formylmethyl)glutathione + Hydrobromic acid (R07116, EC 2.5.1.18). Catalysed by glutathione S-transferase: MGST2, 101520678, GSTM3, 101522940, 101523672, MGST3, GSTM4, MGST1, 101531328, 101531527, 101531637, 101531717, 101531866, 101531950, GSTO1, 101532277, 101532518, 101532588, 101533070, 101534648, 105941642; prostaglandin-H2 D-isomerase / glutathione transferase: HPGDS; glutathione S-transferase kappa 1: 101527746, 101528001; glutathione S-transferase P: GSTP1.
1,2-Dibromoethane => Glutathione episulfonium ion. 1,2-Dibromoethane + Glutathione + H+ <=> Glutathione episulfonium ion + 2 Hydrobromic acid (R07113, EC 2.5.1.18). Catalysed by glutathione S-transferase: MGST2, 101520678, GSTM3, 101522940, 101523672, MGST3, GSTM4, MGST1, 101531328, 101531527, 101531637, 101531717, 101531866, 101531950, GSTO1, 101532277, 101532518, 101532588, 101533070, 101534648, 105941642; prostaglandin-H2 D-isomerase / glutathione transferase: HPGDS; glutathione S-transferase kappa 1: 101527746, 101528001; glutathione S-transferase P: GSTP1.
Aflatoxin B1-exo-8,9-epoxide => Aflatoxin B1exo-8,9-epoxide-GSH. Aflatoxin B1-exo-8,9-epoxide + Glutathione <=> Aflatoxin B1exo-8,9-epoxide-GSH (R09409, EC 2.5.1.18). Catalysed by glutathione S-transferase: MGST2, 101520678, GSTM3, 101522940, 101523672, MGST3, GSTM4, MGST1, 101531328, 101531527, 101531637, 101531717, 101531866, 101531950, GSTO1, 101532277, 101532518, 101532588, 101533070, 101534648, 105941642; prostaglandin-H2 D-isomerase / glutathione transferase: HPGDS; glutathione S-transferase kappa 1: 101527746, 101528001; glutathione S-transferase P: GSTP1.
Aflatoxin B1-exo-8,9-epoxide => Aflatoxin B1 diol. Aflatoxin B1-exo-8,9-epoxide + H2O <=> Aflatoxin B1 diol (R09410, EC 3.3.2.9). Catalysed by microsomal epoxide hydrolase: EPHX1.
Aflatoxin B1 dialdehyde <=> 1,2,3,4-Tetrahydro-alpha,7-dihydroxy-beta-(hydroxymethyl)-9-methoxy-3,4-dioxocyclopenta[c][1]benzopyran-6-propanal (R09412). Catalysed by aflatoxin B1 aldehyde reductase: 101526345.
1,2,3,4-Tetrahydro-alpha,7-dihydroxy-beta-(hydroxymethyl)-9-methoxy-3,4-dioxocyclopenta[c][1]benzopyran-6-propanal <=> 6-[2,3-Dihydroxy-1-(hydroxymethyl)propyl]-1,2-dihydro-7-hydroxy-9-methoxy-cyclopenta[c][1]benzopyran-3,4-dione (R09414). Catalysed by aflatoxin B1 aldehyde reductase: 101526345.
Aflatoxin B1 dialdehyde <=> alpha-(1,2-Dihydroxyethyl)-1,2,3,4-tetrahydro-7-hydroxy-9-methoxy-3,4-dioxocyclopenta[c][1]benzopyran-6-acetaldehyde (R09413). Catalysed by aflatoxin B1 aldehyde reductase: 101526345.
alpha-(1,2-Dihydroxyethyl)-1,2,3,4-tetrahydro-7-hydroxy-9-methoxy-3,4-dioxocyclopenta[c][1]benzopyran-6-acetaldehyde <=> 6-[2,3-Dihydroxy-1-(hydroxymethyl)propyl]-1,2-dihydro-7-hydroxy-9-methoxy-cyclopenta[c][1]benzopyran-3,4-dione (R09415). Catalysed by aflatoxin B1 aldehyde reductase: 101526345.
7,12-Dimethylbenz[a]anthracene => 1a,11b-Dihydro-4,9-dimethylbenz[a]anthra[3,4-b]oxirene. 7,12-Dimethylbenz[a]anthracene + Oxygen + NADPH + H+ <=> 1a,11b-Dihydro-4,9-dimethylbenz[a]anthra[3,4-b]oxirene + H2O + NADP+ (R09416, EC 1.14.14.1). Catalysed by cytochrome P450 family 1 subfamily B1: 101531725.
1a,11b-Dihydro-4,9-dimethylbenz[a]anthra[3,4-b]oxirene => trans-3,4-Dihydro-3,4-dihydroxy-7,12-dimethylbenz[a]anthracene. 1a,11b-Dihydro-4,9-dimethylbenz[a]anthra[3,4-b]oxirene + H2O <=> trans-3,4-Dihydro-3,4-dihydroxy-7,12-dimethylbenz[a]anthracene (R09417, EC 3.3.2.9). Catalysed by microsomal epoxide hydrolase: EPHX1.
trans-3,4-Dihydro-3,4-dihydroxy-7,12-dimethylbenz[a]anthracene => (1aalpha,2beta,3alpha,11calpha)-1a,2,3,11c-Tetrahydro-6,11-dimethylbenzo[6,7]phenanthro[3,4-b]oxirene-2,3-diol. trans-3,4-Dihydro-3,4-dihydroxy-7,12-dimethylbenz[a]anthracene + Oxygen + NADPH + H+ <=> (1aalpha,2beta,3alpha,11calpha)-1a,2,3,11c-Tetrahydro-6,11-dimethylbenzo[6,7]phenanthro[3,4-b]oxirene-2,3-diol + H2O + NADP+ (R09418, EC 1.14.14.1). Catalysed by cytochrome P450 family 1 subfamily A1: 101533768; cytochrome P450 family 1 subfamily B1: 101531725.
4-(N-Nitrosomethylamino)-1-(3-pyridyl)-1-butanone => 4-(Methylnitrosamino)-1-(3-pyridyl)-1-butanol. 4-(N-Nitrosomethylamino)-1-(3-pyridyl)-1-butanone + NADPH + H+ <=> 4-(Methylnitrosamino)-1-(3-pyridyl)-1-butanol + NADP+ (R09420, EC 1.1.1.146, 1.1.1.184, 1.3.1.20). Catalysed by carbonyl reductase 1: 101524741, 101525632; carbonyl reductase 2: 101536607; carbonyl reductase 3: CBR3 (101524267); 20alpha/3alpha-hydroxysteroid dehydrogenase / dihydrodiol dehydrogenase: 101525116, 101525279, 101526245, 118759111; corticosteroid 11-beta-dehydrogenase isozyme 1: HSD11B1L (101517702), HSD11B1 (101527108), HSD11B1L (101528507).
Links 4-(Methylnitrosamino)-1-(3-pyridyl)-1-butanol and 4-(Methylnitrosamino)-1-(3-pyridyl)-1-butanol glucuronide. 4-(Methylnitrosamino)-1-(3-pyridyl)-1-butanol + UDP-glucuronate <=> 4-(Methylnitrosamino)-1-(3-pyridyl)-1-butanol glucuronide + UDP (R09426, EC 2.4.1.17). Catalysed by glucuronosyltransferase: 101518979, 101519225, 101521271, 101521755, 101525627, 101526359, 101526841, 101527092, 101527508, 101527754, 101528265, 101528508, 101528743, 101533137, 118759004, 118759009.
Links 4-(Methylnitrosamino)-1-(3-pyridyl)-1-butanol and NNAL-N-glucuronide. 4-(Methylnitrosamino)-1-(3-pyridyl)-1-butanol + UDP-glucuronate <=> NNAL-N-glucuronide + UDP (R09427, EC 2.4.1.17). Catalysed by glucuronosyltransferase: 101518979, 101519225, 101521271, 101521755, 101525627, 101526359, 101526841, 101527092, 101527508, 101527754, 101528265, 101528508, 101528743, 101533137, 118759004, 118759009.
4-(N-Nitrosomethylamino)-1-(3-pyridyl)-1-butanone => 4-[(Hydroxymethyl)nitrosoamino]-1-(3-pyridinyl)-1-butanone. 4-(N-Nitrosomethylamino)-1-(3-pyridyl)-1-butanone + Oxygen + NADPH + H+ <=> 4-[(Hydroxymethyl)nitrosoamino]-1-(3-pyridinyl)-1-butanone + H2O + NADP+ (R09421, EC 1.14.14.1, 1.14.14.-). Catalysed by cytochrome P450 family 2 subfamily E1: 101532509; cytochrome P450 family 2 subfamily D6: 101534880.
4-(N-Nitrosomethylamino)-1-(3-pyridyl)-1-butanone => 4-Hydroxy-4-(methylnitrosoamino)-1-(3-pyridinyl)-1-butanone. 4-(N-Nitrosomethylamino)-1-(3-pyridyl)-1-butanone + Oxygen + NADPH + H+ <=> 4-Hydroxy-4-(methylnitrosoamino)-1-(3-pyridinyl)-1-butanone + H2O + NADP+ (R09423, EC 1.14.14.1). Catalysed by cytochrome P450 family 1 subfamily A1: 101533768.
7-Hydroxymethyl-12-methylbenz[a]anthracene => 7-Hydroxymethyl-12-methylbenz[a]anthracene sulfate. 7-Hydroxymethyl-12-methylbenz[a]anthracene + 3'-Phosphoadenylyl sulfate <=> 7-Hydroxymethyl-12-methylbenz[a]anthracene sulfate + Adenosine 3',5'-bisphosphate (R09444, EC 2.8.2.14). Catalysed by bile-salt sulfotransferase: SULT2A1 (101532090).
7,12-Dimethylbenz[a]anthracene => 7,12-Dimethylbenz[a]anthracene 5,6-oxide. 7,12-Dimethylbenz[a]anthracene + Oxygen + NADPH + H+ <=> 7,12-Dimethylbenz[a]anthracene 5,6-oxide + H2O + NADP+ (R09442, EC 1.14.14.1). Catalysed by cytochrome P450 family 1 subfamily A1: 101533768; cytochrome P450 family 1 subfamily B1: 101531725.
7,12-Dimethylbenz[a]anthracene 5,6-oxide => trans-5,6-Dihydro-5,6-dihydroxy-7,12-dimethylbenz[a]anthracene. 7,12-Dimethylbenz[a]anthracene 5,6-oxide + H2O <=> trans-5,6-Dihydro-5,6-dihydroxy-7,12-dimethylbenz[a]anthracene (R09443, EC 3.3.2.9). Catalysed by microsomal epoxide hydrolase: EPHX1.
